Phytohormone action > cytokinin > conjugation and degradation > cytokinin dehydrogenase
Chenopodium quinoa, MapMan bin assignment (PLAZA 5.0)

Identifier: 11.4.3.2
Parent bin: Phytohormone action > cytokinin > conjugation and degradation

Genes assigned to this bin (12):
- AUR62024522
- LOC110683076 (cytokinin dehydrogenase 3-like)
- LOC110694024 (cytokinin dehydrogenase 1-like)
- LOC110704399 (cytokinin dehydrogenase 6-like)
- LOC110705378 (cytokinin dehydrogenase 7-like)
- LOC110707353 (cytokinin dehydrogenase 1-like)
- LOC110710152 (cytokinin dehydrogenase 7-like)
- LOC110712034 (cytokinin dehydrogenase 1-like)
- LOC110712896 (cytokinin dehydrogenase 3-like)
- LOC110716608 (cytokinin dehydrogenase 6-like)
- LOC110723287 (cytokinin dehydrogenase 5-like)
- LOC110724757 (cytokinin dehydrogenase 5-like)
